DUMP biosynthesis in Corynebacterium variabile

Class: Pyrimidine metabolism. Proteins placed by automatic annotation (unreviewed entries).

Sub-pathway: dUMP from dCTP
Step 1 of 1: dCTP deaminase (dUMP-forming) (EC 3.5.4.30). Genes: dcd (CVAR292_01715, A0A0X2NLK7)
  dCTP + 2 H2O = dUMP + NH4(+) + diphosphate [RHEA:19205]

Sub-pathway: dUMP from dCTP (dUTP route)
Step 2 of 2: dUTP diphosphatase (EC 3.6.1.23). Genes: dut (CVAR292_00815, A0A0X2NJ45)
  dUTP + H2O = dUMP + diphosphate + H(+) [RHEA:10248]
